Aminoacyl-tRNA biosynthesis - Corvus cornix (hooded crow)
KEGG pathway ccw00970
Organism: Corvus cornix (hooded crow) (Eukaryotes > Animals > Birds > Passeriformes)
The steps and any description are KEGG's general ones. This genome's genes are matched to them by orthology.
Class: Genetic Information Processing > Translation

## Reactions
- L-Tyrosine => L-Tyrosyl-tRNA(Tyr). ATP + L-Tyrosine + tRNA(Tyr) <=> AMP + Diphosphate + L-Tyrosyl-tRNA(Tyr) (R02918, EC 6.1.1.1). Catalysed by tyrosyl-tRNA synthetase: YARS2 (104696205).
- L-Alanine => L-Alanyl-tRNA. ATP + L-Alanine + tRNA(Ala) <=> AMP + Diphosphate + L-Alanyl-tRNA (R03038, EC 6.1.1.7). Catalysed by alanyl-tRNA synthetase: AARS2 (104684417), AARS1 (104691769).
- L-Arginine => L-Arginyl-tRNA(Arg). ATP + L-Arginine + tRNA(Arg) <=> AMP + Diphosphate + L-Arginyl-tRNA(Arg) (R03646, EC 6.1.1.19). Catalysed by arginyl-tRNA synthetase: RARS2 (104692400), RARS1 (104693564).
- L-Asparagine => L-Asparaginyl-tRNA(Asn). ATP + L-Asparagine + tRNA(Asn) <=> AMP + Diphosphate + L-Asparaginyl-tRNA(Asn) (R03648, EC 6.1.1.22). Catalysed by asparaginyl-tRNA synthetase: NARS2 (104690300), NARS1 (104698612).
- L-Asparaginyl-tRNA(Asn) => L-Aspartyl-tRNA(Asn). L-Asparaginyl-tRNA(Asn) + L-Glutamate + Orthophosphate + ADP <=> L-Aspartyl-tRNA(Asn) + L-Glutamine + ATP + H2O (R04212, EC 6.3.5.6). Catalysed by aspartyl-tRNA(Asn)/glutamyl-tRNA(Gln) amidotransferase subunit A: QRSL1 (104694158); aspartyl-tRNA(Asn)/glutamyl-tRNA(Gln) amidotransferase subunit B: GATB (104697312); aspartyl-tRNA(Asn)/glutamyl-tRNA(Gln) amidotransferase subunit C: GATC (104688541).
- L-Cysteine => L-Cysteinyl-tRNA(Cys). ATP + L-Cysteine + tRNA(Cys) <=> AMP + Diphosphate + L-Cysteinyl-tRNA(Cys) (R03650, EC 6.1.1.16). Catalysed by cysteinyl-tRNA synthetase: CARS2 (104686323), CARS1 (104687953).
- L-Glutamine => Glutaminyl-tRNA. ATP + L-Glutamine + tRNA(Gln) <=> AMP + Diphosphate + Glutaminyl-tRNA (R03652, EC 6.1.1.18). Catalysed by glutaminyl-tRNA synthetase: QARS1 (104683491).
- Glutaminyl-tRNA => L-Glutamyl-tRNA(Gln). Glutaminyl-tRNA + L-Glutamate + Orthophosphate + ADP <=> L-Glutamyl-tRNA(Gln) + L-Glutamine + ATP + H2O (R03905, EC 6.3.5.7). Catalysed by aspartyl-tRNA(Asn)/glutamyl-tRNA(Gln) amidotransferase subunit A: QRSL1; aspartyl-tRNA(Asn)/glutamyl-tRNA(Gln) amidotransferase subunit B: GATB; aspartyl-tRNA(Asn)/glutamyl-tRNA(Gln) amidotransferase subunit C: GATC.
- Glycine => Glycyl-tRNA(Gly). ATP + Glycine + tRNA(Gly) <=> AMP + Diphosphate + Glycyl-tRNA(Gly) (R03654, EC 6.1.1.14). Catalysed by glycyl-tRNA synthetase: GARS1 (104686501).
- L-Histidine => L-Histidyl-tRNA(His). ATP + L-Histidine + tRNA(His) <=> AMP + Diphosphate + L-Histidyl-tRNA(His) (R03655, EC 6.1.1.21). Catalysed by histidyl-tRNA synthetase: 104693512, 104693553.
- L-Isoleucine => L-Isoleucyl-tRNA(Ile). ATP + L-Isoleucine + tRNA(Ile) <=> AMP + Diphosphate + L-Isoleucyl-tRNA(Ile) (R03656, EC 6.1.1.5). Catalysed by isoleucyl-tRNA synthetase: IARS1 (104695755), IARS2 (104685738).
- L-Leucine => L-Leucyl-tRNA. ATP + L-Leucine + tRNA(Leu) <=> AMP + Diphosphate + L-Leucyl-tRNA (R03657, EC 6.1.1.4). Catalysed by leucyl-tRNA synthetase: LARS2 (104688969), LARS1 (104689630).
- L-Lysine => L-Lysyl-tRNA. ATP + L-Lysine + tRNA(Lys) <=> AMP + Diphosphate + L-Lysyl-tRNA (R03658, EC 6.1.1.6). Catalysed by lysyl-tRNA synthetase, class II: KARS1 (104691965).
- L-Methionine => L-Methionyl-tRNA. ATP + L-Methionine + tRNA(Met) <=> AMP + Diphosphate + L-Methionyl-tRNA (R03659, EC 6.1.1.10). Catalysed by methionyl-tRNA synthetase: MARS2 (104691697).
- L-Methionyl-tRNA + 10-Formyltetrahydrofolate <=> Tetrahydrofolate + N-Formylmethionyl-tRNA (R03940, EC 2.1.2.9). Catalysed by methionyl-tRNA formyltransferase: MTFMT (104683893).
- L-Phenylalanine => L-Phenylalanyl-tRNA(Phe). ATP + L-Phenylalanine + tRNA(Phe) <=> AMP + Diphosphate + L-Phenylalanyl-tRNA(Phe) (R03660, EC 6.1.1.20). Catalysed by phenylalanyl-tRNA synthetase alpha chain: FARS2 (104696805); phenylalanyl-tRNA synthetase beta chain: FARSB (104693092).
- L-Proline => L-Prolyl-tRNA(Pro). ATP + L-Proline + tRNA(Pro) <=> AMP + Diphosphate + L-Prolyl-tRNA(Pro) (R03661, EC 6.1.1.15). Catalysed by prolyl-tRNA synthetase: PARS2 (104695512); bifunctional glutamyl/prolyl-tRNA synthetase: EPRS1 (104685624).
- L-Serine => L-Seryl-tRNA(Ser). ATP + L-Serine + tRNA(Ser) <=> AMP + Diphosphate + L-Seryl-tRNA(Ser) (R03662, EC 6.1.1.11). Catalysed by seryl-tRNA synthetase: SARS1 (104692475).
- L-Threonine => L-Threonyl-tRNA(Thr). ATP + L-Threonine + tRNA(Thr) <=> AMP + Diphosphate + L-Threonyl-tRNA(Thr) (R03663, EC 6.1.1.3). Catalysed by threonyl-tRNA synthetase: TARS1 (104686593), TARS3 (104684032).
- L-Tryptophan => L-Tryptophanyl-tRNA(Trp). ATP + L-Tryptophan + tRNA(Trp) <=> AMP + Diphosphate + L-Tryptophanyl-tRNA(Trp) (R03664, EC 6.1.1.2). Catalysed by tryptophanyl-tRNA synthetase: WARS1 (104686463), WARS2 (104687103).
- L-Aspartate => L-Aspartyl-tRNA(Asp). tRNA(Asp) + L-Aspartate + ATP <=> L-Aspartyl-tRNA(Asp) + Diphosphate + AMP (R05577, EC 6.1.1.12). Catalysed by aspartyl-tRNA synthetase: DARS2 (104695616); aspartyl-tRNA synthetase: DARS1 (104694076).
- L-Glutamate => L-Glutamyl-tRNA(Glu). tRNA(Glu) + L-Glutamate + ATP <=> L-Glutamyl-tRNA(Glu) + Diphosphate + AMP (R05578, EC 6.1.1.17). Catalysed by glutamyl-tRNA synthetase: EARS2 (104684983); bifunctional glutamyl/prolyl-tRNA synthetase: EPRS1.
- L-Serine => L-Seryl-tRNA(Sec). ATP + L-Serine + tRNA(Sec) <=> AMP + Diphosphate + L-Seryl-tRNA(Sec) (R08218, EC 6.1.1.11). Catalysed by seryl-tRNA synthetase: SARS1.
- L-Seryl-tRNA(Sec) => O-Phosphoseryl-tRNA(Sec). L-Seryl-tRNA(Sec) + ATP <=> O-Phosphoseryl-tRNA(Sec) + ADP (R08223, EC 2.7.1.164). Catalysed by O-phosphoseryl-tRNA(Sec) kinase: PSTK (104694581).
- O-Phosphoseryl-tRNA(Sec) => L-Selenocysteinyl-tRNA(Sec). O-Phosphoseryl-tRNA(Sec) + Selenophosphoric acid + H2O <=> L-Selenocysteinyl-tRNA(Sec) + 2 Orthophosphate (R08224, EC 2.9.1.2). Catalysed by O-phospho-L-seryl-tRNASec:L-selenocysteinyl-tRNA synthase: SEPSECS (104690699).
